# Taurine and hypotaurine metabolism - Acetobacter ascendens
KEGG pathway aasc00430
Organism: Acetobacter ascendens (Prokaryotes > Bacteria > Alphaproteobacteria > Acetobacter)
Genes are placed on KEGG's reference pathway by orthology. The organism may not use every step.
Class: Metabolism > Metabolism of other amino acids

[Phosphate acetyltransferase-acetate kinase pathway, acetyl-CoA => acetate (module M00579, complete in this genome)]
Step 1: Acetyl-CoA <=> Acetyl phosphate. Acetyl-CoA + Orthophosphate <=> CoA + Acetyl phosphate (R00230, EC 2.3.1.8). Catalysed by phosphate acetyltransferase: A4S02_05455.
Step 2: Acetyl phosphate <=> Acetate. ATP + Acetate <=> ADP + Acetyl phosphate (R00315, EC 2.7.2.1). Catalysed by acetate kinase: A4S02_05450.

[Further reactions]
* Taurine => 5-L-Glutamyl-taurine. (5-L-Glutamyl)-peptide + Taurine <=> Peptide + 5-L-Glutamyl-taurine (R01687, EC 2.3.2.2). Catalysed by gamma-glutamyltranspeptidase / glutathione hydrolase: A4S02_11200, A4S02_12410.

[Modules complete in this genome]
* Phosphate acetyltransferase-acetate kinase pathway, acetyl-CoA => acetate (M00579)
